Organism: Hordeum vulgare
Source: MapMan bin assignment (PLAZA 5.0)

Pyridoxal kinase (1):
Horvu_MOREX_5H01G084800

MapMan bin: Coenzyme metabolism > pyridoxalphosphate biosynthesis > salvage biosynthetic pathway
Identifier: 7.7.2
Parent bin: Coenzyme metabolism > pyridoxalphosphate biosynthesis
Child terms with annotated genes: Coenzyme metabolism > pyridoxalphosphate biosynthesis > salvage biosynthetic pathway > pyridoxal kinase (SNO1/SOS4) (1)
